A KEGG organism pathway
Organism: Pseudoalteromonas marina (Prokaryotes > Bacteria > other Gammaproteobacteria > Pseudoalteromonas)
The steps and any description are KEGG's general ones. This genome's genes are matched to them by orthology.

Reaction sequence 1
(1) L-Aspartate => 4-Phospho-L-aspartate. ATP + L-Aspartate <=> ADP + 4-Phospho-L-aspartate (R00480, EC 2.7.2.4). Catalysed by aspartate kinase: CPA52_02850, CPA52_06420; bifunctional aspartokinase / homoserine dehydrogenase 1: CPA52_03395; bifunctional aspartokinase / homoserine dehydrogenase 2: CPA52_14370.
(2) 4-Phospho-L-aspartate => L-Aspartate 4-semialdehyde. L-Aspartate 4-semialdehyde + Orthophosphate + NADP+ <=> 4-Phospho-L-aspartate + NADPH + H+ (R02291, EC 1.2.1.11). Catalysed by aspartate-semialdehyde dehydrogenase: CPA52_04860.
(3) L-Aspartate 4-semialdehyde <=> L-Homoserine. L-Homoserine + NAD+ <=> L-Aspartate 4-semialdehyde + NADH + H+ (R01773, EC 1.1.1.3). Catalysed by bifunctional aspartokinase / homoserine dehydrogenase 1: CPA52_03395; bifunctional aspartokinase / homoserine dehydrogenase 2: CPA52_14370. Alternatively: L-Homoserine + NADP+ <=> L-Aspartate 4-semialdehyde + NADPH + H+ (R01775, EC 1.1.1.3). Catalysed by bifunctional aspartokinase / homoserine dehydrogenase 1: CPA52_03395; bifunctional aspartokinase / homoserine dehydrogenase 2: CPA52_14370.
(4) L-Homoserine => O-Phospho-L-homoserine. ATP + L-Homoserine <=> ADP + O-Phospho-L-homoserine (R01771, EC 2.7.1.39). Catalysed by homoserine kinase: CPA52_03400.
(5) O-Phospho-L-homoserine => L-Threonine. O-Phospho-L-homoserine + H2O <=> L-Threonine + Orthophosphate (R01466, EC 4.2.3.1). Catalysed by threonine synthase: CPA52_03405.

Reaction sequence 2
(1) 3-Phospho-D-glycerate <=> 3-Phosphonooxypyruvate. 3-Phospho-D-glycerate + NAD+ <=> 3-Phosphonooxypyruvate + NADH + H+ (R01513, EC 1.1.1.95). Catalysed by D-3-phosphoglycerate dehydrogenase / 2-oxoglutarate reductase: CPA52_12385.
(2) 3-Phosphonooxypyruvate <=> O-Phospho-L-serine. O-Phospho-L-serine + 2-Oxoglutarate <=> 3-Phosphonooxypyruvate + L-Glutamate (R04173, EC 2.6.1.52). Catalysed by phosphoserine aminotransferase: CPA52_07650.
(3) O-Phospho-L-serine => L-Serine. O-Phospho-L-serine + H2O <=> L-Serine + Orthophosphate (R00582, EC 3.1.3.3). Catalysed by phosphoserine phosphatase: serB (CPA52_12405).

Reaction sequence 3
(1) Glycine + Lipoylprotein <=> [Protein]-S8-aminomethyldihydrolipoyllysine + CO2 (R03425, EC 1.4.4.2). Catalysed by glycine cleavage system P protein (glycine dehydrogenase): CPA52_13110.
(2) [Protein]-S8-aminomethyldihydrolipoyllysine + Tetrahydrofolate <=> Dihydrolipoylprotein + 5,10-Methylenetetrahydrofolate + Ammonia (R04125, EC 2.1.2.10). Catalysed by glycine cleavage system T protein (aminomethyltransferase): gcvT (CPA52_13120).
(3) Dihydrolipoylprotein => Lipoylprotein. Dihydrolipoylprotein + NAD+ <=> Lipoylprotein + NADH + H+ (R03815, EC 1.8.1.4). Catalysed by dihydrolipoyl dehydrogenase: lpdA (CPA52_02090), CPA52_11905.
(4) From the substrate of step 2: Glycine + Tetrahydrofolate => Ammonia + 5,10-Methylenetetrahydrofolate. Glycine + Tetrahydrofolate + NAD+ <=> 5,10-Methylenetetrahydrofolate + Ammonia + CO2 + NADH + H+ (R01221, EC 1.4.1.27). Catalysed by glycine cleavage system P protein (glycine dehydrogenase): CPA52_13110; dihydrolipoyl dehydrogenase: lpdA, CPA52_11905; glycine cleavage system T protein (aminomethyltransferase): gcvT; glycine cleavage system H protein: gcvH (CPA52_13115).

Further reactions
* Glycine <=> L-Serine. 5,10-Methylenetetrahydrofolate + Glycine + H2O <=> Tetrahydrofolate + L-Serine (R00945, EC 2.1.2.1). Catalysed by glycine hydroxymethyltransferase: glyA (CPA52_03410).
* L-Serine => Pyruvate. L-Serine <=> Pyruvate + Ammonia (R00220, EC 4.3.1.17, 4.3.1.19). Catalysed by L-serine dehydratase: CPA52_09995; threonine dehydratase: ilvA (CPA52_14595).
* Glycine <=> L-2-Amino-3-oxobutanoic acid. Acetyl-CoA + Glycine <=> CoA + L-2-Amino-3-oxobutanoic acid (R00371, EC 2.3.1.29). Catalysed by glycine C-acetyltransferase: CPA52_03615.
* Aminoacetone => Methylglyoxal. Aminoacetone + H2O + Oxygen <=> Methylglyoxal + Ammonia + Hydrogen peroxide (R02529, EC 1.4.3.4). Catalysed by monoamine oxidase: CPA52_06930.
* L-Threonine => 2-Oxobutanoate. L-Threonine <=> 2-Oxobutanoate + Ammonia (R00996, EC 4.3.1.19). Catalysed by threonine dehydratase: ilvA.
* L-Threonine => L-2-Amino-3-oxobutanoic acid. L-Threonine + NAD+ <=> L-2-Amino-3-oxobutanoic acid + NADH + H+ (R01465, EC 1.1.1.103). Catalysed by threonine 3-dehydrogenase: CPA52_03620.
* L-Serine <=> D-Serine (R00589, EC 5.1.1.10). Catalysed by amino-acid racemase: CPA52_04140.
* L-Serine => Phosphatidylserine. CDP-diacylglycerol + L-Serine <=> CMP + Phosphatidylserine (R01800, EC 2.7.8.8). Catalysed by CDP-diacylglycerol---serine O-phosphatidyltransferase: pssA (CPA52_09100).
* L-Serine => L-Tryptophan. L-Serine + Indoleglycerol phosphate <=> L-Tryptophan + D-Glyceraldehyde 3-phosphate + H2O (R02722, EC 4.2.1.20). Catalysed by tryptophan synthase alpha chain: CPA52_06985; tryptophan synthase beta chain: trpB (CPA52_06990).
* D-Glycerate <=> Hydroxypyruvate. D-Glycerate + NAD+ <=> Hydroxypyruvate + NADH + H+ (R01388, EC 1.1.1.29, 1.1.1.81). Catalysed by glycerate dehydrogenase: CPA52_02375; glyoxylate/hydroxypyruvate reductase: CPA52_11530.
* D-Glycerate <=> Hydroxypyruvate. D-Glycerate + NADP+ <=> Hydroxypyruvate + NADPH + H+ (R01392, EC 1.1.1.79, 1.1.1.81). Catalysed by glyoxylate/hydroxypyruvate reductase: CPA52_11530.
* 2-Phospho-D-glycerate <=> 3-Phospho-D-glycerate (R01518, EC 5.4.2.12). Catalysed by 2,3-bisphosphoglycerate-independent phosphoglycerate mutase: CPA52_01970.

Name of this pathway: Glycine, serine and threonine metabolism - Pseudoalteromonas marina
KEGG pathway pmaa00260
Class: Metabolism > Amino acid metabolism

Serine is derived from 3-phospho-D-glycerate, an intermediate of glycolysis, and glycine is derived from serine. Threonine is an essential amino acid, which animals cannot synthesize. In bacteria and plants, threonine is derived from aspartate.

Modules complete in this genome
* Serine biosynthesis, glycerate-3P => serine (M00020)
* Threonine biosynthesis, aspartate => homoserine => threonine (M00018)
* Glycine cleavage system (M00621)
